Organism: Pseudoalteromonas peptidolytica F12-50-A1. Proteins placed by automatic annotation (unreviewed entries).

Sub-pathway: IMP from inosine
Step 1 of 1: inosine kinase (EC 2.7.1.73). Genes: gsk (PPEP_a0094, A0A8I0T4J4)
  guanosine + ATP = GMP + ADP + H(+) [RHEA:27710]
  inosine + ATP = IMP + ADP + H(+) [RHEA:21140]

Pathway: IMP biosynthesis via salvage pathway (purine metabolism) in Pseudoalteromonas peptidolytica F12-50-A1.
